Fe-Mo cofactor biosynthesis in Bradyrhizobium uaiense

Class: Cofactor biosynthesis. Proteins placed by automatic annotation (unreviewed entries).

Other members. Genes: nifB (FNJ47_16460, A0A6P1BG65), nifE (FNJ47_16390, A0A6P1BIC7), nifN (FNJ47_16395, A0A6P1BIL2)
